Glycolysis in Colletotrichum fructicola Nara gc5

Class: Carbohydrate degradation. Proteins placed by automatic annotation (unreviewed entries).

Sub-pathway: D-glyceraldehyde 3-phosphate and glycerone phosphate from D-glucose
Step 1 of 4: hexokinase (EC 2.7.1.1). Genes: hxkA-1 (CGGC5_v000781, A0A7J6JQM1)
  a D-hexose + ATP = a D-hexose 6-phosphate + ADP + H(+) [RHEA:22740]
  D-fructose + ATP = D-fructose 6-phosphate + ADP + H(+) [RHEA:16125]
Step 2 of 4: glucose-6-phosphate isomerase (EC 5.3.1.9). Genes: pgi-1 (CGGC5_v016456, A0A7J6IG34)
  alpha-D-glucose 6-phosphate = beta-D-fructose 6-phosphate [RHEA:11816]
Step 3 of 4: 6-phosphofructokinase (EC 2.7.1.11). Genes: pfkA (CGGC5_v010881, L2GAD6)
  beta-D-fructose 6-phosphate + ATP = beta-D-fructose 1,6-bisphosphate + ADP + H(+) [RHEA:16109]
Step 4 of 4: fructose-bisphosphate aldolase (EC 4.1.2.13). Genes: CGGC5_v005506 (L2FEH6), CGGC5_v011898 (L2FGF8), CGGC5_v012052 (L2G1I3), CGGC5_v012087 (L2G2P4), CGGC5_v005097 (L2G8U6), CGGC5_v014984 (L2GG75), fba (CGGC5_v014865, A0A7J6IIT0), CGGC5_v014214 (A0A7J6IL33), CGGC5_v010692 (A0A7J6IWB6)
  beta-D-fructose 1,6-bisphosphate = D-glyceraldehyde 3-phosphate + dihydroxyacetone phosphate [RHEA:14729]

Sub-pathway: D-glyceraldehyde 3-phosphate from glycerone phosphate
Step 1 of 1: triose-phosphate isomerase (EC 5.3.1.1). Genes: CGGC5_v006877 (L2G048), tpi-1 (CGGC5_v001544, A0A7J6JQB1)
  D-glyceraldehyde 3-phosphate = dihydroxyacetone phosphate [RHEA:18585]

Sub-pathway: pyruvate from D-glyceraldehyde 3-phosphate
Step 1 of 5: glyceraldehyde-3-phosphate dehydrogenase (phosphorylating) (EC 1.2.1.12); glyceraldehyde-3-phosphate dehydrogenase (NAD(P)(+)) (phosphorylating) (EC 1.2.1.59). Genes: GPDA (CGGC5_v009441, L2GF96)
  D-glyceraldehyde 3-phosphate + phosphate + NAD(+) = (2R)-3-phospho-glyceroyl phosphate + NADH + H(+) [RHEA:10300]
Step 3 of 5: phosphoglycerate mutase (2,3-diphosphoglycerate-dependent) (EC 5.4.2.11); phosphoglycerate mutase (2,3-diphosphoglycerate-independent) (EC 5.4.2.12). Genes: ipgm-1 (CGGC5_v008082, A0A7J6J3Z6)
  (2R)-2-phosphoglycerate = (2R)-3-phosphoglycerate [RHEA:15901]
Step 4 of 5: phosphopyruvate hydratase (EC 4.2.1.11). Genes: emp-7 (CGGC5_v001194, A0A7J6JQD4)
  (2R)-2-phosphoglycerate = phosphoenolpyruvate + H2O [RHEA:10164]
Step 5 of 5: pyruvate kinase (EC 2.7.1.40). Genes: pki1 (CGGC5_v011826, A0A7J6IUX0)
  pyruvate + ATP = phosphoenolpyruvate + ADP + H(+) [RHEA:18157]

Not placed at a step:
Other members. Genes: hxkA-0 (CGGC5_v016227, L2FJA3), glkA-0 (CGGC5_v010567, L2FXQ7), glkA-1 (CGGC5_v002885, A0A7J6JJI5), hxkA-2 (CGGC5_v002323, A0A7J6JJJ7)
